# Cysteine and methionine metabolism - Gleimia hominis
KEGG pathway ghm00270
Organism: Gleimia hominis (Prokaryotes > Bacteria > Actinomycetota > Gleimia)
The steps and any description are KEGG's general ones. This genome's genes are matched to them by orthology.
Class: Metabolism > Amino acid metabolism

Cysteine and methionine are sulfur-containing amino acids. Cysteine is synthesized from serine through different pathways in different organism groups. In bacteria and plants, cysteine is converted from serine (via acetylserine) by transfer of hydrogen sulfide. In animals, methionine-derived homocysteine is used as sulfur source and its condensation product with serine (cystathionine) is converted to cysteine. Cysteine is metabolized to pyruvate in multiple routes. Methionine is an essential amino acid, which animals cannot synthesize. In bacteria and plants, methionine is synthesized from aspartate. S-Adenosylmethionine (SAM), synthesized from methionine and ATP, is a methyl group donor in many important transfer reactions including DNA methylation for regulation of gene expression. SAM may also be used to regenerate methionine in the methionine salvage pathway.

Cysteine biosynthesis, serine => cysteine (module M00021, complete in this genome):
1) L-Serine <=> O-Acetyl-L-serine. L-Serine + Acetyl-CoA <=> O-Acetyl-L-serine + CoA (R00586, EC 2.3.1.30). Catalysed by serine O-acetyltransferase: cysE (CJ187_002015).
2) O-Acetyl-L-serine + Hydrogen sulfide => L-Cysteine. O-Acetyl-L-serine + Hydrogen sulfide <=> L-Cysteine + Acetate (R00897, EC 2.5.1.47). Catalysed by cysteine synthase: cysK (CJ187_002020).

Methionine biosynthesis, aspartate => homoserine => methionine (module M00017, partly present):
1) L-Aspartate => 4-Phospho-L-aspartate. ATP + L-Aspartate <=> ADP + 4-Phospho-L-aspartate (R00480, EC 2.7.2.4). Catalysed by aspartate kinase: CJ187_006735.
2) 4-Phospho-L-aspartate => L-Aspartate 4-semialdehyde. L-Aspartate 4-semialdehyde + Orthophosphate + NADP+ <=> 4-Phospho-L-aspartate + NADPH + H+ (R02291, EC 1.2.1.11). Catalysed by aspartate-semialdehyde dehydrogenase: CJ187_006730.
3) L-Aspartate 4-semialdehyde <=> L-Homoserine. L-Homoserine + NAD+ <=> L-Aspartate 4-semialdehyde + NADH + H+ (R01773, EC 1.1.1.3). Catalysed by homoserine dehydrogenase: CJ187_001775. Alternatively: L-Homoserine + NADP+ <=> L-Aspartate 4-semialdehyde + NADPH + H+ (R01775, EC 1.1.1.3). Catalysed by homoserine dehydrogenase: CJ187_001775.
4) L-Homoserine <=> O-Succinyl-L-homoserine. Reaction R01777. No gene is listed for this step.
5) O-Succinyl-L-homoserine => L-Cystathionine. Reaction R03260. No gene is listed for this step.
6) From the product of step 3: L-Homoserine => O-Phospho-L-homoserine. ATP + L-Homoserine <=> ADP + O-Phospho-L-homoserine (R01771, EC 2.7.1.39). Catalysed by homoserine kinase: thrB (CJ187_001780).
7) O-Phospho-L-homoserine => L-Cystathionine. Reaction R13363. No gene is listed for this step.
8) L-Cystathionine => L-Homocysteine. Reaction R01286. No gene is listed for this step.
9) L-Homocysteine => L-Methionine. Reaction R00946 or R04405. No gene is listed for this step.

Methionine degradation (module M00035, partly present):
1) L-Methionine => S-Adenosyl-L-methionine. Orthophosphate + Diphosphate + S-Adenosyl-L-methionine <=> ATP + L-Methionine + H2O (R00177, EC 2.5.1.6). Catalysed by S-adenosylmethionine synthetase: metK (CJ187_003275), metK (CJ187_006535), metK (CJ187_008140).
2) S-Adenosyl-L-methionine => S-Adenosyl-L-homocysteine. S-Adenosyl-L-methionine + DNA cytosine <=> S-Adenosyl-L-homocysteine + 5-Methylcytosine in DNA (R04858, EC 2.1.1.37). Catalysed by DNA (cytosine-5)-methyltransferase 1: CJ187_003140, CJ187_006545.
3) S-Adenosyl-L-homocysteine => L-Homocysteine. Reaction R00192. No gene is listed for this step.
4) L-Serine + L-Homocysteine => L-Cystathionine. Reaction R01290. No gene is listed for this step.

Further reactions:
- 5'-Methylthioadenosine => 5-Methylthio-D-ribose. 5'-Methylthioadenosine + H2O <=> Adenine + 5-Methylthio-D-ribose (R01401, EC 3.2.2.9). Catalysed by adenosylhomocysteine nucleosidase: mtnN (CJ187_007905).
- 5'-Methylthioadenosine => S-Methyl-5-thio-D-ribose 1-phosphate. 5'-Methylthioadenosine + Orthophosphate <=> Adenine + S-Methyl-5-thio-D-ribose 1-phosphate (R01402, EC 2.4.2.28). Catalysed by purine-nucleoside/S-methyl-5'-thioadenosine phosphorylase / adenosine deaminase: CJ187_004115.
- S-Adenosyl-L-homocysteine => S-Ribosyl-L-homocysteine. S-Adenosyl-L-homocysteine + H2O <=> S-Ribosyl-L-homocysteine + Adenine (R00194, EC 3.2.2.9). Catalysed by adenosylhomocysteine nucleosidase: mtnN.
- 2-Oxobutanoate <=> (S)-2-Aminobutanoate. (S)-2-Aminobutanoate + 2-Oxoglutarate <=> 2-Oxobutanoate + L-Glutamate (R10991, EC 2.6.1.42). Catalysed by branched-chain amino acid aminotransferase: CJ187_004800.
- 3-Sulfino-L-alanine => 3-Sulfinylpyruvate. 3-Sulfino-L-alanine + 2-Oxoglutarate <=> 3-Sulfinylpyruvate + L-Glutamate (R02619, EC 2.6.1.1). Catalysed by aspartate aminotransferase: CJ187_000415.
- Mercaptopyruvate => 3-Mercaptolactate. 3-Mercaptolactate + NAD+ <=> Mercaptopyruvate + NADH + H+ (R03104, EC 1.1.1.27). Catalysed by L-lactate dehydrogenase: CJ187_002525.
- L-Cysteine <=> Mercaptopyruvate. L-Cysteine + 2-Oxoglutarate <=> Mercaptopyruvate + Glutamate (R00896, EC 2.6.1.1). Catalysed by aspartate aminotransferase: CJ187_000415.
- L-Cysteate <=> 3-Sulfopyruvate. L-Cysteate + 2-Oxoglutarate <=> 3-Sulfopyruvate + L-Glutamate (R02433, EC 2.6.1.1). Catalysed by aspartate aminotransferase: CJ187_000415.
- L-Serine => Dehydroalanine. L-Serine <=> Dehydroalanine + H2O (R00590, EC 4.3.1.17). Catalysed by L-serine dehydratase: CJ187_007910.
- O-Phospho-L-serine <=> 3-Phosphonooxypyruvate. O-Phospho-L-serine + 2-Oxoglutarate <=> 3-Phosphonooxypyruvate + L-Glutamate (R04173, EC 2.6.1.52). Catalysed by phosphoserine aminotransferase: serC (CJ187_005640).
- 3-Phosphonooxypyruvate <=> 3-Phospho-D-glycerate. 3-Phospho-D-glycerate + NAD+ <=> 3-Phosphonooxypyruvate + NADH + H+ (R01513, EC 1.1.1.95). Catalysed by D-3-phosphoglycerate dehydrogenase / 2-oxoglutarate reductase: serA (CJ187_002600).
- O-Phospho-L-serine => L-Cysteine. O-Phospho-L-serine + Hydrogen sulfide <=> L-Cysteine + Orthophosphate (R07274, EC 2.5.1.47). Catalysed by cysteine synthase: cysK.
- (2R)-3-Sulfolactate <=> 3-Sulfopyruvate. (2R)-3-Sulfolactate + NAD+ <=> 3-Sulfopyruvate + NADH + H+ (R07136, EC 1.1.1.37). Catalysed by malate dehydrogenase: CJ187_005295.

Modules complete in this genome:
- Cysteine biosynthesis, serine => cysteine (M00021)
